Organism: Lichenibacterium minor. Proteins placed by automatic annotation (unreviewed entries).

Sub-pathway: dimethylallyl diphosphate from (2E)-4-hydroxy-3-methylbutenyl diphosphate
Step 1 of 1: 4-hydroxy-3-methylbut-2-enyl diphosphate reductase (EC 1.17.7.4). Genes: ispH (D3273_00530, A0A4Q2UHC8)
  isopentenyl diphosphate + 2 oxidized [2Fe-2S]-[ferredoxin] + H2O = (2E)-4-hydroxy-3-methylbut-2-enyl diphosphate + 2 reduced [2Fe-2S]-[ferredoxin] + 2 H(+) [RHEA:24488]
  dimethylallyl diphosphate + 2 oxidized [2Fe-2S]-[ferredoxin] + H2O = (2E)-4-hydroxy-3-methylbut-2-enyl diphosphate + 2 reduced [2Fe-2S]-[ferredoxin] + 2 H(+) [RHEA:24825]
Step 1 of 1: 4-hydroxy-3-methylbut-2-enyl diphosphate reductase (EC 1.17.7.4). Genes: ispH (D3273_07685, A0A4V1RUW8)
  dimethylallyl diphosphate + 2 oxidized [2Fe-2S]-[ferredoxin] + H2O = (2E)-4-hydroxy-3-methylbut-2-enyl diphosphate + 2 reduced [2Fe-2S]-[ferredoxin] + 2 H(+) [RHEA:24825]
  isopentenyl diphosphate + 2 oxidized [2Fe-2S]-[ferredoxin] + H2O = (2E)-4-hydroxy-3-methylbut-2-enyl diphosphate + 2 reduced [2Fe-2S]-[ferredoxin] + 2 H(+) [RHEA:24488]

Pathway: dimethylallyl diphosphate biosynthesis (isoprenoid biosynthesis) in Lichenibacterium minor.
